phaeogem Undaria pinnatifida: L-homoserine biosynthesis
Organism: Undaria pinnatifida
3 reactions and 8 genes.

- L-aspartate 4-semialdehyde + phosphate + NADP+ <=> L-aspartyl-4-phosphate + NADPH + H+ in the cytosol. L-Aspartate-4-semialdehyde:NADP+ oxidoreductase (phosphorylating), encoded by UNPIN0548CG0090 and UNPIN0501CG0010.
- L-aspartate + ATP => L-aspartyl-4-phosphate + ADP in the cytosol. ATP:L-aspartate 4-phosphotransferase, encoded by (UNPIN1303CG0010) or (UNPIN0007CG0460).
- L-aspartate 4-semialdehyde + NAD(P)H + H+ => L-homoserine + NAD(P)+ in the cytosol. L-Homoserine:NAD+ oxidoreductase, encoded by (UNPIN0219CG0310 and UNPIN0090CG0480) or (UNPIN0219CG0310) or (UNPIN0179CG0010) or (UNPIN0007CG0350) or (UNPIN0007CG0460).